Pathway: Carbapenem biosynthesis - Thermosulfuriphilus ammonigenes
KEGG pathway tav00332
Organism: Thermosulfuriphilus ammonigenes (Prokaryotes > Bacteria > Thermodesulfobacteriota > Thermosulfuriphilus)
The steps and any description are KEGG's general ones. This genome's genes are matched to them by orthology.
Class: Metabolism > Biosynthesis of other secondary metabolites

[Reactions]
L-Glutamate => L-Glutamyl 5-phosphate. ATP + L-Glutamate <=> ADP + L-Glutamyl 5-phosphate (R00239, EC 2.7.2.11). Catalysed by glutamate 5-kinase: proB (G4V39_09755).
L-Glutamyl 5-phosphate => L-Glutamate 5-semialdehyde. L-Glutamate 5-semialdehyde + Orthophosphate + NADP+ <=> L-Glutamyl 5-phosphate + NADPH + H+ (R03313, EC 1.2.1.41). Catalysed by glutamate-5-semialdehyde dehydrogenase: G4V39_08355.
